One subsystem of EMBL GEMs Francisella persica ATCC VR 331, a genome-scale metabolic model of Francisella persica ATCC VR 331: 5 reactions and 5 genes.
The model file names no subsystems; reactions are grouped by the subsystem or pathway that their identifiers have in BiGG, VMH, KEGG or MetaCyc, so a group may be only a fragment of its pathway.

- L-Alanine <-> D-Alanine in the cytosol. Alanine racemase (EC 5.1.1.1), encoded by WP_064461098.1.
- 2-Oxoglutarate + L-Alanine <-> L-Glutamate + Pyruvate in the cytosol. L-alanine transaminase (EC 2.6.1.2), encoded by WP_064461365.1.
- 2-Oxoglutarate + L-Aspartate <-> L-Glutamate + Oxaloacetate in the cytosol. Aspartate transaminase (EC 2.6.1.1), encoded by WP_064461066.1 or WP_064461365.1.
- L-Asparagine + H2O -> L-Aspartate + Ammonium in the cytosol. L-asparaginase (EC 3.5.1.38), encoded by WP_064461072.1 or WP_064461259.1.
- L-Asparagine + H2O -> L-Aspartate + Ammonium in the periplasm. L-asparaginase (EC 3.5.1.38), encoded by WP_064461072.1.

Genes: WP_064461098.1, WP_064461365.1, WP_064461072.1, WP_064461259.1, WP_064461066.1

Subsystem: Alanine and Aspartate Metabolism